UDP-alpha-D-xylose biosynthesis in Maribacter spongiicola

Class: Nucleotide-sugar biosynthesis. Proteins placed by automatic annotation (unreviewed entries).

Other members. Genes: CLV90_0404 (A0A4R7K8S8)
